One subsystem of EMBL GEMs Enterobacter kobei, a genome-scale metabolic model of Enterobacter kobei: 3 reactions and 4 genes.
The model file names no subsystems; reactions are grouped by the subsystem or pathway that their identifiers have in BiGG, VMH, KEGG or MetaCyc, so a group may be only a fragment of its pathway.

1. Alcohol dehydrogenase  glycerol  NADP, EC 1.1.1.72
   D-Glyceraldehyde + H+ + NADPH → Glycerol + NADP+  (cytosol)
   Genes: WP_088220249.1

2. Dihydroxyacetone kinase, EC 2.7.1.29
   ATP + Dihydroxyacetone → ADP + Dihydroxyacetone phosphate + H+  (cytosol)
   Genes: WP_072569651.1 or WP_088220633.1

3. D-Glyceraldehyde dehydrogenase, EC 1.2.1.3
   D-Glyceraldehyde + H2O + NAD+ → (R)-Glycerate + 2 H+ + NADH  (cytosol)
   Genes: WP_088219464.1

Subsystem: Glycerolipid metabolism